Threonine biosynthesis in Acetomicrobium mobile DSM 13181

Genome GCF_000266925.1 (Synergistota); 2 of 3 orthologous groups present.

- ThrB, Homoserine kinase (COG0083; EC 2.7.1.39): ANAMO_RS02050 (WP_014806308.1, 318 aa)
- ThrC, Threonine synthase (COG0498; EC 4.2.3.1): ANAMO_RS02045 (WP_014806307.1, 347 aa), ANAMO_RS06720 (WP_014807198.1, 413 aa)
Not found in this genome: SrkA (COG2334)
